Secondary metabolism > phenolics > p-coumaroyl-CoA biosynthesis > phenylalanine ammonia lyase activity > substrate(PAL) adaptor of regulatory SCF ubiquitin ligase (SAGL1)
Solanum lycopersicum, MapMan bin assignment (MapMan store resource 539)

Identifier: 9.2.1.1.3
Parent bin: Secondary metabolism > phenolics > p-coumaroyl-CoA biosynthesis > phenylalanine ammonia lyase activity

Genes assigned to this bin (2):
- LOC101251313 (F-box/kelch-repeat protein At1g55270)
- LOC101255619 (F-box/kelch-repeat protein At1g55270)
